AGORA2 Barnesiella intestinihominis ERR2221140: Aminosugar metabolism
Organism: Barnesiella intestinihominis ERR2221140
14 reactions and 20 genes.

reaction | equation | compartment | EC | gene rule | PMID
N-acetylgalactosamine kinase (6-phosphate) | N-acetyl-D-galactosamine + ATP → N-Acetyl-D-galactosamine 6-phosphate + ADP + H+ | cytosol | 2.7.1.157 | - | -
N-acetylgalactosamine-6-phosphate amidohydrolase | N-Acetyl-D-galactosamine 6-phosphate + H2O → Acetate + D-galactosamine-6-phosphate | cytosol | 3.5.1.25 | - | -
Galactosamine-6-phosphate deaminase | D-galactosamine-6-phosphate + H2O → Ammonium + D-Tagatose 6-phosphate | cytosol | - | - | -
Hexosaminidase | N,N-diacetylchitobiose + H2O ⇌ 2 N-acetyl-D-glucosamine | cytosol | 3.2.1.52 | ERR2221140.contigs.RAST.CDS.269 or ERR2221140.contigs.RAST.CDS.481 or ERR2221140.contigs.RAST.CDS.2045 or ERR2221140.contigs.RAST.CDS.789 or ERR2221140.contigs.RAST.CDS.407 or ERR2221140.contigs.RAST.CDS.1296 or ERR2221140.contigs.RAST.CDS.489 or ERR2221140.contigs.RAST.CDS.2392 or ERR2221140.contigs.RAST.CDS.2115 or ERR2221140.contigs.RAST.CDS.2141 or ERR2221140.contigs.RAST.CDS.2361 or ERR2221140.contigs.RAST.CDS.2046 | -
N-Acetylglucosamine 2-Epimerase | N-acetyl-D-glucosamine ⇌ N-acetyl-D-mannosamine | cytosol | 5.1.3.8 | ERR2221140.contigs.RAST.CDS.823 | -
UDP-N-acetyl-D-glucosamine 2-epimerase (Hydrolysis) | H2O + UDP-N-acetyl-alpha-D-glucosamine(2-) ⇌ N-acetyl-D-mannosamine + H+ + UDP | cytosol | 3.2.1.183, 5.1.3.14, 5.1.3.7 | ERR2221140.contigs.RAST.CDS.2801 | -
N-Acetylglucosamine Kinase | N-acetyl-D-glucosamine + ATP → N-acetyl-D-glucosamine 6-phosphate(2-) + ADP + H+ | cytosol | 2.7.1.59 | - | -
N-Acetylglucosamine-6-Phosphate Deacetylase | N-acetyl-D-glucosamine 6-phosphate(2-) + H2O → Acetate + D-Glucosamine 6-phosphate | cytosol | 3.5.1.25 | - | -
Glucosamine-6-Phosphate Deaminase | D-Glucosamine 6-phosphate + H2O → D-Fructose 6-phosphate + Ammonium | cytosol | 3.5.99.6 | ERR2221140.contigs.RAST.CDS.1422 or ERR2221140.contigs.RAST.CDS.1424 | -
Hexokinase (D-Glucosamine:ATP) | ATP + D-Glucosamine → ADP + D-Glucosamine 6-phosphate + H+ | cytosol | 2.7.1.1, 2.7.1.8 | - | -
UDP-N-acetylglucosamine 2-epimerase | UDP-N-acetyl-alpha-D-glucosamine(2-) ⇌ UDP-N-acetyl-D-mannosamine | cytosol | 5.1.3.14 | ERR2221140.contigs.RAST.CDS.2801 | -
UDP-N-Acetylglucosamine 4-Epimerase | UDP-N-acetyl-alpha-D-glucosamine(2-) ⇌ UDP-N-acetyl-D-galactosamine(2-) | cytosol | 5.1.3.7 | ERR2221140.contigs.RAST.CDS.2579 | -
UDP-N-acetylglucosamine acyltransferase | (R)-3-Hydroxytetradecanoyl-[acyl-carrier protein] + UDP-N-acetyl-alpha-D-glucosamine(2-) ⇌ acyl carrier protein + UDP-3-O-(3-hydroxytetradecanoyl)-N-acetylglucosamine | cytosol | 2.3.1.129 | ERR2221140.contigs.RAST.CDS.2851 or ERR2221140.contigs.RAST.CDS.3032 | -
UDP-N-acetylglucosamine 1-carboxyvinyltransferase (EC 2.5.1.7) | Phosphoenolpyruvate + UDP-N-acetyl-alpha-D-glucosamine(2-) ⇌ phosphate + UDP-N-acetyl-3-O-(1-carboxyvinyl)-D-glucosamine | cytosol | 2.5.1.7 | ERR2221140.contigs.RAST.CDS.1488 | -